Carbohydrate metabolism > sucrose metabolism > translocation
Lonicera japonica, MapMan bin assignment (PLAZA 5.0)

Identifier: 3.1.3
Parent bin: Carbohydrate metabolism > sucrose metabolism
Child terms with annotated genes: Carbohydrate metabolism > sucrose metabolism > translocation > sucrose transporter (1)

Carbohydrate metabolism > sucrose metabolism > translocation > sucrose transporter (1):
Lj6C792G1
